Pyridoxine 5'-phosphate biosynthesis in Ornithinimicrobium ciconiae

Class: Cofactor biosynthesis. Proteins placed by automatic annotation (unreviewed entries).

Sub-pathway: pyridoxine 5'-phosphate from D-erythrose 4-phosphate
Step 3 of 5: phosphoserine transaminase (EC 2.6.1.52). Genes: serC (FNH13_12740, A0A516GC36)
  O-phospho-L-serine + 2-oxoglutarate = 3-phosphooxypyruvate + L-glutamate [RHEA:14329]
  4-(phosphooxy)-L-threonine + 2-oxoglutarate = (R)-3-hydroxy-2-oxo-4-phosphooxybutanoate + L-glutamate [RHEA:16573]
